Pyridoxal 5'-phosphate salvage in Asticcacaulis biprosthecium C19

Class: Cofactor metabolism. Proteins placed by automatic annotation (unreviewed entries).

Sub-pathway: pyridoxal 5'-phosphate from pyridoxine 5'-phosphate
Step 1 of 1: pyridoxal 5'-phosphate synthase (EC 1.4.3.5). Genes: pdxH (ABI_43140, F4QT21)
  pyridoxine 5'-phosphate + O2 = pyridoxal 5'-phosphate + H2O2 [RHEA:15149]
  pyridoxamine 5'-phosphate + O2 + H2O = pyridoxal 5'-phosphate + H2O2 + NH4(+) [RHEA:15817]
